Lipid IV(A) biosynthesis in Candidatus Contendobacter odensis Run_B_J11

Class: Glycolipid biosynthesis. Proteins placed by automatic annotation (unreviewed entries).

Sub-pathway: lipid IV(A) from (3R)-3-hydroxytetradecanoyl-[acyl-carrier-protein] and UDP-N-acetyl-alpha-D-glucosamine
Step 1 of 6: acyl-[acyl-carrier-protein]--UDP-N-acetylglucosamine O-acyltransferase (EC 2.3.1.129). Genes: lpxA (BN874_340010, A0A7U7J568)
  a (3R)-hydroxyacyl-[ACP] + UDP-N-acetyl-alpha-D-glucosamine = a UDP-3-O-[(3R)-3-hydroxyacyl]-N-acetyl-alpha-D-glucosamine + holo-[ACP] [RHEA:67812]
Step 2 of 6: UDP-3-O-acyl-N-acetylglucosamine deacetylase (EC 3.5.1.108). Genes: lpxC (BN874_160015, A0A7U7J3E6)
  a UDP-3-O-[(3R)-3-hydroxyacyl]-N-acetyl-alpha-D-glucosamine + H2O = a UDP-3-O-[(3R)-3-hydroxyacyl]-alpha-D-glucosamine + acetate [RHEA:67816]
Step 4 of 6: UDP-2,3-diacylglucosamine diphosphatase (EC 3.6.1.54). Genes: lpxH (BN874_1620032, A0A7U7G9G0)
  UDP-2-N,3-O-bis[(3R)-3-hydroxytetradecanoyl]-alpha-D-glucosamine + H2O = 2-N,3-O-bis[(3R)-3-hydroxytetradecanoyl]-alpha-D-glucosaminyl 1-phosphate + UMP + 2 H(+) [RHEA:25213]
Step 6 of 6: tetraacyldisaccharide 4'-kinase (EC 2.7.1.130). Genes: lpxK (BN874_900012, A0A7U7GGG6)
  a lipid A disaccharide + ATP = a lipid IVA + ADP + H(+) [RHEA:67840]

Not placed at a step:
Other members. Genes: BN874_900013 (A0A7U7GGW5)
